L-histidine biosynthesis in Noviherbaspirillum saxi

Class: Amino-acid biosynthesis. Proteins placed by automatic annotation (unreviewed entries).

Sub-pathway: L-histidine from 5-phospho-alpha-D-ribose 1-diphosphate
Step 2 of 9: phosphoribosyl-ATP diphosphatase (EC 3.6.1.31). Genes: hisE (D3871_14885, A0A3A3FXQ7)
  1-(5-phospho-beta-D-ribosyl)-ATP + H2O = 1-(5-phospho-beta-D-ribosyl)-5'-AMP + diphosphate + H(+) [RHEA:22828]
Step 3 of 9: phosphoribosyl-AMP cyclohydrolase (EC 3.5.4.19); phosphoribosyl-ATP diphosphatase (EC 3.6.1.31). Genes: hisI (D3871_14890, A0A3A3FTZ3)
  1-(5-phospho-beta-D-ribosyl)-5'-AMP + H2O = 1-(5-phospho-beta-D-ribosyl)-5-[(5-phospho-beta-D-ribosylamino)methylideneamino]imidazole-4-carboxamide [RHEA:20049]
  1-(5-phospho-beta-D-ribosyl)-ATP + H2O = 1-(5-phospho-beta-D-ribosyl)-5'-AMP + diphosphate + H(+) [RHEA:22828]
Step 4 of 9: 1-(5-phosphoribosyl)-5-[(5-phosphoribosylamino)methylideneamino]imidazole-4-carboxamide isomerase (EC 5.3.1.16). Genes: hisA (D3871_14900, A0A3A3FWG7)
  1-(5-phospho-beta-D-ribosyl)-5-[(5-phospho-beta-D-ribosylamino)methylideneamino]imidazole-4-carboxamide = 5-[(5-phospho-1-deoxy-D-ribulos-1-ylimino)methylamino]-1-(5-phospho-beta-D-ribosyl)imidazole-4-carboxamide [RHEA:15469]
Step 5 of 9: imidazole glycerol-phosphate synthase (EC 4.3.2.10). Genes: hisF (D3871_08915, A0A3A3FTM7), hisF (D3871_14895, A0A3A3FV79)
  5-[(5-phospho-1-deoxy-D-ribulos-1-ylimino)methylamino]-1-(5-phospho-beta-D-ribosyl)imidazole-4-carboxamide + L-glutamine = D-erythro-1-(imidazol-4-yl)glycerol 3-phosphate + 5-amino-1-(5-phospho-beta-D-ribosyl)imidazole-4-carboxamide + L-glutamate + H(+) [RHEA:24793]
Step 5 of 9: imidazole glycerol-phosphate synthase (EC 4.3.2.10); glutaminase (EC 3.5.1.2). Genes: hisH (D3871_08920, A0A3A3G8Z3), hisH (D3871_14905, A0A3A3GBU1)
  5-[(5-phospho-1-deoxy-D-ribulos-1-ylimino)methylamino]-1-(5-phospho-beta-D-ribosyl)imidazole-4-carboxamide + L-glutamine = D-erythro-1-(imidazol-4-yl)glycerol 3-phosphate + 5-amino-1-(5-phospho-beta-D-ribosyl)imidazole-4-carboxamide + L-glutamate + H(+) [RHEA:24793]
  L-glutamine + H2O = L-glutamate + NH4(+) [RHEA:15889]
Step 6 of 9: imidazoleglycerol-phosphate dehydratase (EC 4.2.1.19). Genes: hisB (D3871_14910, A0A3A3FUC9)
  D-erythro-1-(imidazol-4-yl)glycerol 3-phosphate = 3-(imidazol-4-yl)-2-oxopropyl phosphate + H2O [RHEA:11040]
Step 7 of 9: histidinol-phosphate transaminase (EC 2.6.1.9). Genes: hisC (D3871_04870, A0A3A3FRQ0), hisC (D3871_14915, A0A3A3FTX0)
  L-histidinol phosphate + 2-oxoglutarate = 3-(imidazol-4-yl)-2-oxopropyl phosphate + L-glutamate [RHEA:23744]
Step 8 of 9: histidinol-phosphatase (EC 3.1.3.15); inositol-phosphate phosphatase (EC 3.1.3.25). Genes: hisN (D3871_25830, A0A3A3FHB6)
  L-histidinol phosphate + H2O = L-histidinol + phosphate [RHEA:14465]
  a myo-inositol phosphate + H2O = myo-inositol + phosphate [RHEA:24056]
Step 9 of 9: histidinol dehydrogenase (EC 1.1.1.23). Genes: hisD (D3871_14925, A0A3A3GD45)
  L-histidinol + 2 NAD(+) + H2O = L-histidine + 2 NADH + 3 H(+) [RHEA:20641]

Not placed at a step:
Other members. Genes: hisZ (D3871_09490, A0A3A3FRP9)
